Rin1
Organism: Mus musculus (translated from human by orthology)
Identifier: A0A286YDC3

Regulation collected from pathway and interaction resources:
Abl1 (Tyrosine-protein kinase ABL1) activates Rin1 [HINT, HPRD, IntAct, NetworKIN, PhosphoPoint, PhosphoSite, SIGNOR, SPIKE, Sparser, dbPTM; PMID 15886098, 33961781, 37219487, 9144171, 16497976, 17570479, 32152405, 17145710, 15951569, 18083107, 19534553]
Hras (GTPase HRas) activates Rin1 [DIP, HINT, HPRD, InnateDB, IntAct, KEGG, Lit-BM-17, SPIKE, Wang; PMID 24441586, 9144171, 10545207, 11784866, 15031288, 15886098, 33961781, 34591612, 34591642, 7862125, 17145710]
Abl2 activates Rin1 [DIP, HINT, HPRD, IntAct, PhosphoPoint, SIGNOR, SPIKE, dbPTM, iPTMnet; PMID 9144171, 15886098, 33961781, 20841568, 17145710, 15951569, 18083107, 19534553]
Prkd1 (Serine/threonine-protein kinase D1) inhibits Rin1 [HPRD, PhosphoSite, RLIMS-P, SIGNOR, Sparser, dbPTM, iPTMnet, phosphoELM; PMID 11784866, 12829240, 21209314, 21357900, 18669648]
Rras2 (Ras-related protein R-Ras2) activates Rin1 [HINT, HPRD, IntAct, KEGG, SPIKE; PMID 11788587, 33961781, 19060904, 31515488, 16189514]
Nras activates Rin1 [HINT, HuRI, IntAct, KEGG, Wang; PMID 33961781, 34591642, 32296183]
Pkd1 (Polycystin-1) acts on Rin1 [HPRD, PhosphoSite, REACH, Sparser, iPTMnet, phosphoELM; PMID 11784866, 12829240]
Calm1 (Calmodulin-1) activates Rin1 [CA1, Cui2007, Wang; PMID 8824319]
Erbb2 (Receptor tyrosine-protein kinase erbB-2) acts on Rin1 [DOMINO, PhosphoPoint, SPIKE; PMID 16273093]
Erbb3 (Receptor tyrosine-protein kinase erbB-3) acts on Rin1 [DOMINO, PhosphoPoint, SPIKE; PMID 16273093]
Pdpk1 (3-phosphoinositide-dependent protein kinase 1) acts on Rin1 [PhosphoSite; PMID 11784866]
Prkd2 (Serine/threonine-protein kinase D2) acts on Rin1 [PhosphoSite, iPTMnet; PMID 27137893]
Ralgds (Ral guanine nucleotide dissociation stimulator) activates Rin1 [SIGNOR; PMID 10545207]
Rlf activates Rin1 [SIGNOR; PMID 10545207]
Ywhah (14-3-3 protein eta) inhibits Rin1 [CA1, Cui2007, Wang; PMID 11784866]
Signalling regulators without a cited paper, each activates Rin1: Kras [Wang]
Binding partners, no direction known: Ccm2 [HINT, HuRI, IntAct; PMID 33961781, 32296183]; Lzts2 [HINT, HuRI, IntAct; PMID 26871637, 25416956, 32296183]; Ywhab [HINT, HPRD, InnateDB, SPIKE; PMID 11784866, 9144171, 16189514]; Ywhae [HINT, HPRD, IntAct, SPIKE; PMID 11784866, 33961781, 9144171, 16189514]; Ywhaz [DOMINO, HINT, HPRD, SPIKE; PMID 9144171, 33961781]